NAD(+) biosynthesis in Aptenodytes forsteri

Class: Cofactor biosynthesis. Proteins placed by automatic annotation (unreviewed entries).

Sub-pathway: nicotinamide D-ribonucleotide from 5-phospho-alpha-D-ribose 1-diphosphate and nicotinamide
Step 1 of 1: nicotinamide phosphoribosyltransferase (EC 2.4.2.12). Genes: AS27_01697 (A0A087RKQ5)
  beta-nicotinamide D-ribonucleotide + diphosphate = 5-phospho-alpha-D-ribose 1-diphosphate + nicotinamide + H(+) [RHEA:16149]

Sub-pathway: nicotinate D-ribonucleotide from nicotinate
Step 1 of 1: nicotinate phosphoribosyltransferase (EC 6.3.4.21). Genes: AS27_07156 (A0A087R7I5)
  5-phospho-alpha-D-ribose 1-diphosphate + nicotinate + ATP + H2O = nicotinate beta-D-ribonucleotide + ADP + phosphate + diphosphate [RHEA:36163]

Sub-pathway: deamido-NAD(+) from nicotinate D-ribonucleotide
Step 1 of 1: nicotinate-nucleotide adenylyltransferase (EC 2.7.7.18); nicotinamide-nucleotide adenylyltransferase (EC 2.7.7.1). Genes: AS27_13007 (A0A087QL57), AS27_09885 (A0A087QQL8)
  nicotinate beta-D-ribonucleotide + ATP + H(+) = deamido-NAD(+) + diphosphate [RHEA:22860]
  beta-nicotinamide D-ribonucleotide + ATP + H(+) = diphosphate + NAD(+) [RHEA:21360]

Sub-pathway: quinolinate from L-kynurenine
Step 1 of 3: kynurenine 3-monooxygenase (EC 1.14.13.9). Genes: KMO (AS27_04755, A0A087R9H1)
  L-kynurenine + NADPH + O2 + H(+) = 3-hydroxy-L-kynurenine + NADP(+) + H2O [RHEA:20545]

Not placed at a step:
Other members. Genes: AS27_06607 (A0A087QJX6)
